Tetrahydrobiopterin biosynthesis in Anabarilius grahami

Class: Cofactor biosynthesis. Proteins placed by automatic annotation (unreviewed entries).

Other members. Genes: DPX16_4914 (A0A3N0XTT5)
